Vradi0122s00370 targets (part 4 of 4)
Vigna radiata, PlantRegMap

Method: promoter scan with the factor's binding motif, no further support

Genes with the motif in their promoter, continued:
Vradi0154s00080, Vradi08g19520, Vradi0315s00080, Vradi05g04380, Vradi11g11000, Vradi05g19840, Vradi06g13560, Vradi03g02770, Vradi02g07140, Vradi0160s00010, Vradi01g02630, Vradi09g09060, Vradi08g02550, Vradi06g09710, Vradi0246s00390, Vradi0234s00030, Vradi02g05460, Vradi01g06370, Vradi02g14550, Vradi03g08600, Vradi07g04460, Vradi02g08900, Vradi07g26000, Vradi04g02740, Vradi10g06540,
Vradi01g06950, Vradi0023s00740, Vradi0247s00020, Vradi11g04450, Vradi07g12330, Vradi07g04970, Vradi05g06350, Vradi0070s00390, Vradi0122s00020, Vradi02g02940, Vradi09g00490, Vradi10g12730, Vradi06g05230, Vradi01g02580, Vradi0007s00100, Vradi08g09650, Vradi03g03100, Vradi08g05540, Vradi02g14160, Vradi03g10200, Vradi05g19870, Vradi04g07260, Vradi05g03490, Vradi01g08750, Vradi07g21930,
Vradi05g00990, Vradi07g19580, Vradi03g00360, Vradi05g03380, Vradi05g18390, Vradi0007s01310, Vradi07g26020, Vradi11g05470, Vradi10g04500, Vradi04g05030, Vradi07g14710, Vradi03g07140, Vradi03g00870, Vradi02g08980, Vradi11g07910, Vradi07g29090, Vradi0373s00010, Vradi0322s00010, Vradi11g07450, Vradi10g09630, Vradi04g10240, Vradi0083s00380, Vradi07g25440, Vradi08g02720, Vradi07g12440,
Vradi07g08940, Vradi07g14630, Vradi01g13570, Vradi06g06780, Vradi05g22480, Vradi08g10930, Vradi11g03760, Vradi05g06210, Vradi08g09660, Vradi07g25790, Vradi08g02420, Vradi05g02690, Vradi09g09940, Vradi0122s00040, Vradi01g01320, Vradi0086s00460, Vradi05g00550, Vradi03g07900, Vradi06g13180, Vradi06g01750, Vradi0171s00220, Vradi04g03230, Vradi0086s00670, Vradi11g13210, Vradi08g17030,
Vradi0023s00330, Vradi08g02410, Vradi07g13250, Vradi0160s00120, Vradi11g05970, Vradi10g00360, Vradi07g10590, Vradi07g13380, Vradi01g08050, Vradi05g10780, Vradi09g01010, Vradi04g07510, Vradi01g05220, Vradi0051s00230, Vradi06g11660, Vradi03g06660, Vradi01g06020, Vradi01g03450, Vradi03g01440, Vradi08g20580, Vradi0540s00010, Vradi0397s00030, Vradi0271s00030, Vradi04g08270, Vradi0216s00060,
Vradi10g05120, Vradi0167s00250, Vradi06g14250, Vradi08g00490, Vradi05g19050, Vradi05g17730, Vradi07g17300, Vradi10g00640, Vradi10g06600, Vradi07g18050, Vradi08g07190, Vradi0083s01200, Vradi07g25200, Vradi07g27080, Vradi03g06170, Vradi01g00130, Vradi07g27350, Vradi06g16080, Vradi04g08000, Vradi07g03100, Vradi08g17600, Vradi07g20590, Vradi02g08160, Vradi05g02710, Vradi06g10210,
Vradi06g12990, Vradi07g18480, Vradi09g09090, Vradi01g08220, Vradi05g05030, Vradi11g06450, Vradi04g02210, Vradi07g14580, Vradi02g11850, Vradi06g12150, Vradi06g12810, Vradi03g06890, Vradi05g08790, Vradi03g01200, Vradi05g22280, Vradi03g05590, Vradi03g01850, Vradi04g01890, Vradi01g06760, Vradi10g06500, Vradi07g12180, Vradi05g10700, Vradi07g13600, Vradi08g11380, Vradi10g12980,
Vradi04g05750, Vradi05g13050, Vradi0259s00040, Vradi08g01810, Vradi0007s00050, Vradi08g13940, Vradi04g02590, Vradi11g09500, Vradi08g14750, Vradi09g06070, Vradi05g02330, Vradi05g11280, Vradi06g13380, Vradi03g07010, Vradi07g24830, Vradi07g04020, Vradi07g16610, Vradi07g01140, Vradi06g12850, Vradi01g08630, Vradi11g04370, Vradi05g04520, Vradi07g25300, Vradi07g24960, Vradi02g05590,
Vradi0284s00020, Vradi10g01060, Vradi07g30420, Vradi06g13880, Vradi07g00550, Vradi03g00800, Vradi0315s00170, Vradi11g10060, Vradi06g01450, Vradi09g07710, Vradi04g11310, Vradi10g12700, Vradi0228s00040, Vradi01g01210, Vradi09g01450, Vradi03g01830, Vradi08g06450, Vradi05g10890, Vradi08g02380, Vradi08g15560, Vradi04g09530, Vradi07g22750, Vradi08g11810, Vradi10g03440, Vradi07g11930,
Vradi08g06060, Vradi04g05070, Vradi01g05260, Vradi02g06050, Vradi07g02600, Vradi0184s00080, Vradi10g09260, Vradi08g02790, Vradi04g04590, Vradi11g01460, Vradi0194s00060, Vradi0043s00800, Vradi07g13050, Vradi01g07880, Vradi0091s00110, Vradi01g03560, Vradi01g02590, Vradi06g08410, Vradi01g07770, Vradi08g21280, Vradi08g15850, Vradi03g00680, Vradi01g11830, Vradi08g08680, Vradi05g08760,
Vradi11g12730, Vradi08g07720, Vradi08g19320, Vradi10g03590, Vradi01g12230, Vradi08g05470, Vradi08g00790, Vradi01g14170, Vradi08g15260, Vradi0261s00010, Vradi0273s00080, Vradi05g12450, Vradi06g10940, Vradi05g09480, Vradi05g04710, Vradi01g08250, Vradi11g00750, Vradi07g18340, Vradi06g03860, Vradi05g23060, Vradi05g13640, Vradi04g08760, Vradi11g05350, Vradi04g01900, Vradi07g19260,
Vradi10g11680, Vradi10g00050, Vradi11g09370, Vradi07g26700, Vradi07g27160, Vradi07g19200, Vradi10g01920, Vradi0158s00330, Vradi0086s00260, Vradi01g09050, Vradi11g07650, Vradi07g04130, Vradi05g20650, Vradi10g07460, Vradi02g12240, Vradi0339s00020, Vradi01g01600, Vradi0499s00020, Vradi02g01700, Vradi05g14210, Vradi0214s00040, Vradi07g08630, Vradi03g03970, Vradi08g19350, Vradi10g11340,
Vradi07g18540, Vradi06g03270, Vradi10g02570, Vradi01g09910, Vradi07g17780, Vradi08g04450, Vradi10g05910, Vradi0360s00120, Vradi08g17240, Vradi07g05910, Vradi02g00110, Vradi11g02360, Vradi0122s00050, Vradi02g09580, Vradi10g12780, Vradi05g10540, Vradi03g04280, Vradi04g03170, Vradi06g12480, Vradi07g15920, Vradi08g17120, Vradi0161s00260, Vradi07g16590, Vradi07g02320, Vradi07g17160,
Vradi04g02700, Vradi05g08540, Vradi08g21260, Vradi03g07200, Vradi05g02930, Vradi05g08380, Vradi09g00990, Vradi0083s01190, Vradi07g00810, Vradi10g13200, Vradi02g03960, Vradi07g19360, Vradi10g01660, Vradi06g12290, Vradi0184s00220, Vradi10g04470, Vradi02g03680, Vradi04g06430, Vradi01g05200, Vradi02g12210, Vradi09g06300, Vradi04g06320, Vradi03g06060, Vradi08g18420, Vradi10g12450,
Vradi07g25220, Vradi10g02130, Vradi02g09340, Vradi08g00650, Vradi10g12060, Vradi01g02430, Vradi01g13920, Vradi07g00430, Vradi04g07910, Vradi06g07690, Vradi07g24930, Vradi06g15130, Vradi04g04530, Vradi06g04120, Vradi07g26100, Vradi0133s00370, Vradi07g15430, Vradi06g04900, Vradi0160s00060, Vradi06g14980, Vradi08g06950, Vradi05g02140, Vradi05g10260, Vradi10g01560, Vradi04g01610,
Vradi0198s00200, Vradi05g11160, Vradi09g09920, Vradi10g03150, Vradi06g09840, Vradi02g06780, Vradi07g24160, Vradi03g05250, Vradi03g01340, Vradi07g23330, Vradi07g12280, Vradi0250s00080, Vradi0154s00310, Vradi07g05850, Vradi05g20530, Vradi09g08920, Vradi0376s00020, Vradi06g10240, Vradi11g08050, Vradi07g02950, Vradi04g06310, Vradi05g04570, Vradi10g07230, Vradi09g01090, Vradi01g13370,
Vradi0247s00090, Vradi0108s00020, Vradi0048s00900, Vradi0086s00410, Vradi07g20090, Vradi07g15770, Vradi03g07790, Vradi11g07540, Vradi10g13180, Vradi08g01180, Vradi06g14360, Vradi08g01290, Vradi05g23020, Vradi07g23520, Vradi02g03030, Vradi05g20540, Vradi04g10270, Vradi07g15860, Vradi01g06920, Vradi0070s00490, Vradi02g06730, Vradi05g11090, Vradi0214s00170, Vradi04g06460, Vradi07g28640,
Vradi0070s00430, Vradi0007s00920, Vradi05g00970, Vradi06g13800, Vradi09g08670, Vradi0100s00610, Vradi05g05020, Vradi06g09420, Vradi10g04720, Vradi04g07320, Vradi11g01800, Vradi04g04970, Vradi05g19980, Vradi01g05150, Vradi03g08360, Vradi02g06020, Vradi05g18230, Vradi01g09330, Vradi06g11780, Vradi01g10500, Vradi02g07870, Vradi07g24510, Vradi01g02010, Vradi05g13030, Vradi11g07740,
Vradi0100s00030, Vradi06g01550, Vradi0048s00060, Vradi08g00040, Vradi08g13270, Vradi03g04730, Vradi05g12040, Vradi09g00250, Vradi10g01100, Vradi02g07700, Vradi04g09870, Vradi07g14770, Vradi07g15270, Vradi05g09280, Vradi03g07440, Vradi08g21960, Vradi0417s00060, Vradi06g01610, Vradi04g09060, Vradi10g13330, Vradi0070s00220, Vradi0051s00120, Vradi11g09170, Vradi10g11280, Vradi0108s00040,
Vradi07g05730, Vradi08g21250, Vradi09g04700, Vradi0051s00130, Vradi03g01310, Vradi05g19380, Vradi02g01260, Vradi07g26940, Vradi06g15550, Vradi05g16200, Vradi09g04030, Vradi0051s00190, Vradi07g26950, Vradi02g00570, Vradi11g01610, Vradi07g28850, Vradi08g04590, Vradi09g01980, Vradi07g06050, Vradi03g04220, Vradi01g09590, Vradi08g20690, Vradi0158s00510, Vradi06g14320, Vradi02g01110,
Vradi08g17770, Vradi09g08040, Vradi04g03990, Vradi05g18690, Vradi0258s00100, Vradi06g15890, Vradi10g09910, Vradi04g04420, Vradi09g02950, Vradi07g01000, Vradi11g00910, Vradi0153s00090, Vradi08g08500, Vradi10g03460, Vradi07g02290, Vradi06g04140, Vradi11g06190, Vradi0158s00390, Vradi0373s00100, Vradi10g07770, Vradi0007s00150, Vradi0183s00370, Vradi05g11330, Vradi0284s00070, Vradi05g16310,
Vradi04g05280, Vradi03g10110, Vradi09g02180, Vradi0209s00080, Vradi01g11200, Vradi05g17130, Vradi07g05320, Vradi07g18780, Vradi07g30060, Vradi01g03520, Vradi09g08090, Vradi03g05690, Vradi0216s00020, Vradi04g07640, Vradi11g00070, Vradi0007s00960, Vradi0239s00040, Vradi09g00180, Vradi0329s00020, Vradi03g07230, Vradi0206s00010, Vradi11g04620, Vradi05g00380, Vradi07g29150, Vradi05g19960,
Vradi09g05990, Vradi0083s00770, Vradi08g17210, Vradi01g08830, Vradi07g21690, Vradi06g09610, Vradi09g06430, Vradi08g11260, Vradi09g07980, Vradi08g02460, Vradi01g00110, Vradi09g08800, Vradi02g00160, Vradi03g04530, Vradi11g12190, Vradi01g13820, Vradi02g13610, Vradi07g18330, Vradi03g09240, Vradi01g08230, Vradi02g06950, Vradi09g04320, Vradi07g12150, Vradi08g12360, Vradi05g16450,
Vradi0195s00010, Vradi0007s02170, Vradi11g10330, Vradi05g15640, Vradi04g03890, Vradi02g14480, Vradi08g09460, Vradi07g20860, Vradi10g08410, Vradi02g09920, Vradi08g20010, Vradi02g08560, Vradi07g26240, Vradi09g06820, Vradi04g09240, Vradi01g08920, Vradi07g07610, Vradi0247s00030, Vradi05g05560, Vradi0153s00110, Vradi06g11170, Vradi08g15210, Vradi05g02560, Vradi02g10200, Vradi05g14720,
Vradi07g15930, Vradi04g01550, Vradi05g07890, Vradi0007s00640, Vradi04g11540, Vradi03g05710, Vradi0131s00180, Vradi06g02530, Vradi08g22870, Vradi05g18660, Vradi0185s00010, Vradi01g01780, Vradi04g04200, Vradi08g22240, Vradi0155s00040, Vradi11g10210, Vradi03g08450, Vradi05g22140, Vradi0133s00310, Vradi07g04900, Vradi07g09210, Vradi05g15230, Vradi08g12470, Vradi0349s00070, Vradi0234s00360,
Vradi05g13370, Vradi03g09870, Vradi05g09350, Vradi05g02830, Vradi05g07270, Vradi08g21900, Vradi0122s00300, Vradi07g05710, Vradi10g12950, Vradi04g04060, Vradi07g04720, Vradi09g00480, Vradi01g12850, Vradi06g13620, Vradi0246s00320, Vradi05g10650, Vradi0043s00350, Vradi10g09340, Vradi02g04900, Vradi04g03910, Vradi07g00640, Vradi02g00170, Vradi07g26880, Vradi10g13500, Vradi05g07410,
Vradi01g13930, Vradi07g04050, Vradi03g02220, Vradi0007s01870, Vradi04g11150, Vradi05g23280, Vradi05g00570, Vradi08g21440, Vradi05g15100, Vradi10g02880, Vradi07g17110, Vradi08g19540, Vradi11g05130, Vradi05g00450, Vradi05g00710, Vradi05g04160, Vradi11g10790, Vradi10g05090, Vradi04g02910, Vradi01g06350, Vradi05g20370, Vradi0212s00100, Vradi01g10370, Vradi08g09060, Vradi10g10470,
Vradi0180s00070, Vradi08g16790, Vradi05g17070, Vradi05g16710, Vradi0324s00060, Vradi04g00070, Vradi09g08280, Vradi10g13470, Vradi05g23440, Vradi09g06810, Vradi0023s00510, Vradi04g09780, Vradi07g21910, Vradi0198s00050, Vradi07g23780, Vradi07g21420, Vradi02g08830, Vradi07g26380, Vradi0043s00260, Vradi0470s00020, Vradi0043s00290, Vradi0421s00130, Vradi01g03260, Vradi0083s00830, Vradi06g13200,
Vradi01g12320, Vradi04g08670, Vradi01g11420, Vradi04g09920, Vradi05g04060, Vradi08g10780, Vradi0007s02410, Vradi03g10010, Vradi02g12310, Vradi0227s00030, Vradi07g16400, Vradi11g02740, Vradi0023s01010, Vradi11g04030, Vradi11g11250, Vradi11g06140, Vradi0149s00210, Vradi10g09540, Vradi08g08240, Vradi0184s00040, Vradi10g01330, Vradi08g03740, Vradi02g13190, Vradi0246s00060, Vradi02g13150,
Vradi07g15530, Vradi05g22660, Vradi05g14830, Vradi0023s00720, Vradi0167s00010, Vradi07g19350, Vradi09g03580, Vradi08g20790, Vradi03g08180, Vradi02g08020, Vradi01g09200, Vradi03g00950, Vradi01g05050, Vradi08g16460, Vradi09g06590, Vradi0154s00370, Vradi08g18850, Vradi03g06300, Vradi0324s00070, Vradi01g05830, Vradi05g16120, Vradi03g05490, Vradi01g07910, Vradi10g07660, Vradi06g11550,
Vradi03g03390, Vradi0380s00140, Vradi05g14600, Vradi03g09420, Vradi01g12720, Vradi08g02470, Vradi02g08650, Vradi09g02170, Vradi07g03370, Vradi07g26660, Vradi10g01730, Vradi0073s00020, Vradi07g07700, Vradi0450s00010, Vradi07g15030, Vradi11g04960, Vradi08g08180, Vradi07g26310, Vradi11g02330, Vradi09g02540, Vradi0134s00220, Vradi04g08440, Vradi05g08670, Vradi05g17900, Vradi06g02520,
Vradi08g08530, Vradi01g13610, Vradi08g00680, Vradi01g05710, Vradi03g06800, Vradi05g09580, Vradi09g08120, Vradi09g03300, Vradi02g09360, Vradi05g04640, Vradi09g02780, Vradi0281s00130, Vradi08g15610, Vradi08g01470, Vradi0424s00010, Vradi05g03520, Vradi02g08320, Vradi01g13640, Vradi0180s00040, Vradi06g08720, Vradi07g28630, Vradi05g05360, Vradi09g09340, Vradi05g01790, Vradi07g24250,
Vradi0043s00070, Vradi10g01980, Vradi08g13800, Vradi08g20200, Vradi08g02480, Vradi08g20630, Vradi0332s00080, Vradi03g04560, Vradi07g08760, Vradi09g08300, Vradi07g18600, Vradi0083s00900, Vradi07g09340, Vradi07g22670, Vradi08g08030, Vradi08g01420, Vradi11g00850, Vradi11g12550, Vradi02g01710, Vradi07g07500, Vradi06g05420, Vradi0281s00100, Vradi08g08490, Vradi05g06540, Vradi05g12490,
Vradi08g12080, Vradi0198s00140, Vradi0246s00090, Vradi07g30860, Vradi0201s00120, Vradi07g01700, Vradi10g09170, Vradi07g22310, Vradi01g09290, Vradi07g24220, Vradi04g09860, Vradi07g07560, Vradi0007s01730, Vradi08g09580, Vradi06g11140, Vradi01g14480, Vradi03g02460, Vradi03g07610, Vradi08g17140, Vradi0154s00120, Vradi08g03650, Vradi06g15030, Vradi0223s00210, Vradi0007s00030, Vradi06g03700,
Vradi07g08480, Vradi02g05250, Vradi02g04960, Vradi02g07330, Vradi11g07890, Vradi02g10530, Vradi08g02830, Vradi10g00400, Vradi0007s02270, Vradi0043s00410, Vradi10g00490, Vradi0100s00250, Vradi0234s00060, Vradi06g08010, Vradi0007s01340, Vradi06g01040, Vradi0283s00010, Vradi10g06270, Vradi11g00220, Vradi03g08510, Vradi09g08540, Vradi0324s00010, Vradi08g12940, Vradi0147s00170, Vradi08g06140,
Vradi03g05680, Vradi06g10800, Vradi05g01420, Vradi11g09030, Vradi04g03710, Vradi0360s00030, Vradi11g07150, Vradi08g10470, Vradi07g23260, Vradi01g07710, Vradi0161s00230, Vradi02g05680, Vradi0339s00060, Vradi07g02800, Vradi01g02770, Vradi03g04720, Vradi0432s00030, Vradi07g26970, Vradi01g12960, Vradi03g04700, Vradi06g00440, Vradi02g05900, Vradi01g02490, Vradi07g12160, Vradi04g03070,
Vradi09g07860, Vradi04g11000, Vradi03g03560, Vradi1380s00010, Vradi07g18150, Vradi0332s00120, Vradi10g11630, Vradi03g07380, Vradi09g08530, Vradi02g02560, Vradi07g23220, Vradi06g05890, Vradi02g01400, Vradi0238s00010, Vradi06g16680, Vradi05g09810, Vradi03g04300, Vradi05g05460, Vradi0131s00170, Vradi0007s00180, Vradi04g10540, Vradi01g00120, Vradi11g01640, Vradi10g03670, Vradi07g03930,
Vradi02g14520, Vradi07g19050, Vradi06g14890, Vradi11g02770, Vradi01g00460, Vradi05g13700, Vradi05g18100, Vradi01g07990, Vradi04g02890, Vradi0264s00240, Vradi08g13860, Vradi0007s00500, Vradi0236s00060, Vradi09g02810, Vradi0207s00050, Vradi06g08650, Vradi05g11530, Vradi10g00310, Vradi01g04070, Vradi07g28940, Vradi0070s00450, Vradi07g11940, Vradi08g19210, Vradi08g15760, Vradi05g12870,
Vradi10g04070, Vradi06g15210, Vradi09g05030, Vradi0171s00070, Vradi07g19290, Vradi0195s00050, Vradi09g06460, Vradi06g08940, Vradi07g05670, Vradi11g09440, Vradi05g10080, Vradi05g04340, Vradi02g07570, Vradi03g07350, Vradi07g24940, Vradi11g11500, Vradi09g01890, Vradi0154s00100, Vradi08g02590, Vradi10g11020, Vradi05g02450, Vradi10g05160, Vradi08g09510, Vradi09g03280, Vradi01g05880,
Vradi08g11990, Vradi04g02060, Vradi01g08770, Vradi0190s00180, Vradi0170s00090, Vradi01g11060, Vradi03g02400, Vradi08g09320, Vradi07g05750, Vradi07g27660, Vradi05g10830, Vradi08g09360, Vradi08g23120, Vradi08g04440, Vradi03g02550, Vradi04g10410, Vradi01g10900, Vradi0367s00020, Vradi0938s00010, Vradi07g15010, Vradi05g18500, Vradi08g16650, Vradi06g01920, Vradi03g06670, Vradi06g14050,
Vradi0373s00080, Vradi06g12040, Vradi08g00920, Vradi06g00110, Vradi08g22470, Vradi01g12950, Vradi07g01560, Vradi07g24330, Vradi07g07460, Vradi09g03450, Vradi0171s00010, Vradi05g19490, Vradi08g09790, Vradi10g05590, Vradi05g11410, Vradi02g02160, Vradi11g09770, Vradi01g01770, Vradi08g12000, Vradi04g00360, Vradi07g05860, Vradi0996s00010, Vradi11g04880, Vradi07g10040, Vradi08g12930,
Vradi0129s00210, Vradi11g04580, Vradi06g13700, Vradi03g03780, Vradi09g03940, Vradi02g04800, Vradi06g11050, Vradi10g06710, Vradi09g03730, Vradi08g19000, Vradi0158s00250, Vradi0233s00030, Vradi06g14290, Vradi07g02150, Vradi03g03200, Vradi07g05280, Vradi07g20580, Vradi03g10270, Vradi02g02000, Vradi08g10640, Vradi0153s00080, Vradi0443s00060, Vradi07g26750, Vradi10g03490, Vradi04g01620,
Vradi07g12830, Vradi08g02530, Vradi0215s00330, Vradi07g05130, Vradi07g25130, Vradi11g06030, Vradi0281s00060, Vradi09g04110, Vradi0360s00090, Vradi03g05860, Vradi08g10130, Vradi05g01990, Vradi02g13970, Vradi02g03670, Vradi05g07290, Vradi02g14100, Vradi02g06030, Vradi06g01710, Vradi05g07050, Vradi05g22010, Vradi0289s00120, Vradi0269s00020, Vradi08g19700, Vradi05g23540, Vradi06g05490,
Vradi02g08680, Vradi04g02690, Vradi04g10760, Vradi08g11830, Vradi06g15650, Vradi05g02180, Vradi06g04020, Vradi04g07720, Vradi05g10170, Vradi10g09990, Vradi07g14680, Vradi06g04530, Vradi08g13090, Vradi03g06070, Vradi06g12980, Vradi08g21060, Vradi11g04280, Vradi05g04690, Vradi08g15420, Vradi08g15330, Vradi05g01880, Vradi07g21850, Vradi07g27460, Vradi08g00500, Vradi10g13110,
Vradi09g04770, Vradi0158s00490, Vradi02g01010, Vradi08g15270, Vradi07g07020, Vradi03g04100, Vradi07g13330, Vradi08g12780, Vradi0221s00120, Vradi0230s00060, Vradi09g09180, Vradi0122s00190, Vradi02g01870, Vradi0154s00380, Vradi01g02110, Vradi07g03640, Vradi0083s00140, Vradi02g03510, Vradi04g02480, Vradi03g00940, Vradi07g10700, Vradi02g10740, Vradi05g14220, Vradi08g17420, Vradi0170s00120,
Vradi07g23650, Vradi06g15250, Vradi08g05860, Vradi11g03530, Vradi07g05880, Vradi07g10370, Vradi10g01070, Vradi10g04860, Vradi10g07750, Vradi0122s00100, Vradi06g13170, Vradi08g13340, Vradi05g21600, Vradi04g00660, Vradi01g00500, Vradi10g00840, Vradi0294s00110, Vradi0051s00640, Vradi07g06000, Vradi06g01790, Vradi08g10940, Vradi11g03680, Vradi11g11040, Vradi04g09520, Vradi08g13010,
Vradi08g08540, Vradi09g09550, Vradi05g06680, Vradi11g09200, Vradi03g05070, Vradi11g02790, Vradi08g23020, Vradi05g04280, Vradi01g07400, Vradi06g03310, Vradi09g00380, Vradi05g12610, Vradi02g03490, Vradi09g07640, Vradi09g09630, Vradi03g06400, Vradi03g09090, Vradi10g01620, Vradi02g00260, Vradi08g05230, Vradi05g12200, Vradi01g14540, Vradi01g02990, Vradi07g05070, Vradi0083s00930,
Vradi07g28530, Vradi03g09880, Vradi02g04200, Vradi07g04200, Vradi05g02900, Vradi07g09410, Vradi07g15780, Vradi05g23550, Vradi07g24560, Vradi06g00590, Vradi11g00310, Vradi02g06090, Vradi08g11940, Vradi10g01120, Vradi07g20350, Vradi0384s00010, Vradi03g09720, Vradi06g15730, Vradi08g14680, Vradi07g00320, Vradi04g08570, Vradi0201s00030, Vradi07g10360, Vradi08g01800, Vradi06g07130,
Vradi05g12010, Vradi04g11490, Vradi08g02220, Vradi03g04990, Vradi01g12560, Vradi07g12060, Vradi05g13070, Vradi05g15170, Vradi05g16380, Vradi08g04220, Vradi04g03330, Vradi06g06800, Vradi01g10250, Vradi01g03730, Vradi07g19970, Vradi04g05190, Vradi03g05380, Vradi06g11240, Vradi02g05040, Vradi08g18140, Vradi08g22740, Vradi10g01690, Vradi05g16330, Vradi02g10360, Vradi02g09510,
Vradi09g07910, Vradi06g16950, Vradi11g08810, Vradi11g11750, Vradi0153s00040, Vradi08g22680, Vradi02g13530, Vradi07g03950, Vradi01g10450, Vradi08g03470, Vradi0223s00400, Vradi08g13250, Vradi02g04450, Vradi10g13100, Vradi08g08020, Vradi10g03040, Vradi05g08800, Vradi0500s00020, Vradi07g28340, Vradi01g00170, Vradi05g17830, Vradi10g10460, Vradi01g14280, Vradi01g09890, Vradi08g09230,
Vradi0350s00040, Vradi03g09190, Vradi07g19030, Vradi01g08200, Vradi07g19710, Vradi07g10910, Vradi0230s00070, Vradi01g05020, Vradi06g15790, Vradi0261s00140, Vradi05g15060, Vradi07g13090, Vradi04g01980, Vradi06g06340, Vradi01g14060, Vradi04g01220, Vradi07g03180, Vradi0007s01260, Vradi06g03870, Vradi02g11330, Vradi07g10690, Vradi06g15340, Vradi07g25370, Vradi07g08210, Vradi06g07920,
Vradi0176s00060, Vradi10g04900, Vradi06g12640, Vradi05g06910, Vradi07g08160, Vradi05g10860, Vradi02g03910, Vradi10g00740, Vradi0007s00670, Vradi10g03990, Vradi0198s00110, Vradi08g15790, Vradi08g20180, Vradi01g07010, Vradi07g25340, Vradi05g17980, Vradi02g07720, Vradi05g05490, Vradi0023s00600, Vradi02g03170, Vradi05g20150, Vradi08g10190, Vradi07g04690, Vradi0473s00040, Vradi10g08990,
Vradi11g02090, Vradi01g03610, Vradi0083s01170, Vradi07g20610, Vradi07g03620, Vradi08g13180, Vradi0179s00130, Vradi11g00600, Vradi09g02300, Vradi09g05520, Vradi07g28470, Vradi0073s00160, Vradi07g20720, Vradi02g08270, Vradi08g09520, Vradi11g04040, Vradi04g10470, Vradi03g08930, Vradi05g11420, Vradi06g05660, Vradi0122s00090, Vradi06g10020, Vradi0023s00560, Vradi0043s00630, Vradi07g21380,
Vradi07g13800, Vradi03g09670, Vradi02g12090, Vradi05g03170, Vradi11g13150, Vradi05g21050, Vradi0007s01570, Vradi07g08800, Vradi05g18760, Vradi03g04030, Vradi09g09880, Vradi03g01470, Vradi07g09000, Vradi03g04680, Vradi05g20690, Vradi04g03220, Vradi02g02500, Vradi0160s00310, Vradi03g01380, Vradi09g03800, Vradi05g04560, Vradi10g11250, Vradi0170s00100, Vradi0380s00130, Vradi11g03430,
Vradi01g11350, Vradi0171s00280, Vradi0007s01900, Vradi0499s00010, Vradi10g03470, Vradi09g07790, Vradi01g09650, Vradi0086s00520, Vradi01g05940, Vradi05g00180, Vradi0351s00060, Vradi0405s00040, Vradi05g18860, Vradi10g00610, Vradi06g09920, Vradi06g15880, Vradi07g27520, Vradi02g11360, Vradi09g00400, Vradi11g12970, Vradi05g06760, Vradi07g27340, Vradi09g05570, Vradi0007s00820, Vradi05g21760,
Vradi09g06030, Vradi11g00530, Vradi06g14540, Vradi03g04810, Vradi01g01420, Vradi0100s00490, Vradi04g09580, Vradi0007s00810, Vradi11g09420, Vradi0183s00200, Vradi0108s00200, Vradi08g12580, Vradi05g04830, Vradi11g11710, Vradi08g06510, Vradi02g09570, Vradi07g24550, Vradi11g09480, Vradi09g01830, Vradi07g15880, Vradi02g08860, Vradi07g30550, Vradi11g08120, Vradi10g08480, Vradi06g05510,
Vradi05g15240, Vradi10g03980, Vradi01g13800, Vradi0294s00130, Vradi07g13200, Vradi07g17920, Vradi10g11570, Vradi04g03360, Vradi04g04130, Vradi02g07950, Vradi09g06170, Vradi06g12730, Vradi01g01020, Vradi08g02140, Vradi0456s00020, Vradi07g25170, Vradi04g10370, Vradi06g06330, Vradi10g09090, Vradi0425s00110, Vradi05g17200, Vradi06g02260, Vradi05g15200, Vradi06g00210, Vradi0269s00010,
Vradi07g14760, Vradi11g00370, Vradi01g00360, Vradi10g06830, Vradi0007s00260, Vradi07g04160, Vradi09g01660, Vradi06g10910, Vradi05g05350, Vradi04g01170, Vradi05g11490, Vradi07g27840, Vradi08g19630, Vradi05g00360, Vradi11g08710, Vradi11g03420, Vradi05g03370, Vradi03g10000, Vradi06g03240, Vradi09g06790, Vradi0403s00040, Vradi10g13510, Vradi0215s00280, Vradi0364s00030, Vradi09g05200,
Vradi07g11920, Vradi08g11000, Vradi09g03790, Vradi0133s00270, Vradi09g02970, Vradi11g10220, Vradi06g01340, Vradi0194s00070, Vradi02g12440, Vradi10g05460, Vradi10g10290, Vradi06g14070, Vradi06g13810, Vradi0341s00010, Vradi06g02390, Vradi07g19930, Vradi0215s00430, Vradi0070s00020, Vradi05g13380, Vradi05g08220, Vradi01g11150, Vradi10g04650, Vradi07g21640, Vradi01g05770, Vradi0111s00140,
Vradi06g04890, Vradi02g02390, Vradi08g01100, Vradi03g08690, Vradi01g00030, Vradi0161s00360, Vradi05g20350, Vradi08g08720, Vradi07g06450, Vradi08g02110, Vradi08g09850, Vradi01g05720, Vradi02g05930, Vradi03g04570, Vradi07g30030, Vradi08g18930, Vradi08g18370, Vradi04g02800, Vradi05g09260, Vradi0154s00110, Vradi11g01860, Vradi08g19230, Vradi07g04430, Vradi01g01750, Vradi0070s00370,
Vradi07g11370, Vradi07g13610, Vradi10g00940, Vradi0215s00190, Vradi08g18270, Vradi0215s00070, Vradi06g07480, Vradi05g06130, Vradi0007s01480, Vradi04g02370, Vradi01g08760, Vradi06g05610, Vradi01g07240, Vradi07g27050, Vradi11g11140, Vradi0190s00300, Vradi05g12960, Vradi08g13310, Vradi02g08730, Vradi11g01690, Vradi07g08140, Vradi11g02970, Vradi04g10100, Vradi07g03680, Vradi07g06470,
Vradi02g11480, Vradi04g06830, Vradi0363s00110, Vradi09g00210, Vradi0051s00600, Vradi07g12670, Vradi08g12120, Vradi10g12250, Vradi09g00080, Vradi04g10130, Vradi01g12190, Vradi04g07650, Vradi01g14610, Vradi10g06460, Vradi08g03710, Vradi04g00090, Vradi06g00260, Vradi0398s00040, Vradi04g02360, Vradi02g10400, Vradi05g19700, Vradi07g17640, Vradi01g06520, Vradi03g00390, Vradi10g13290,
Vradi03g09580, Vradi06g05710, Vradi10g11840, Vradi04g10870, Vradi04g02650, Vradi0194s00160, Vradi02g05880, Vradi04g06020, Vradi09g01560, Vradi0432s00010, Vradi07g16660, Vradi08g10310, Vradi09g08180, Vradi07g08080, Vradi10g09430, Vradi0207s00070, Vradi05g10920, Vradi02g13660, Vradi02g06130, Vradi06g04110, Vradi0319s00100, Vradi0275s00140, Vradi03g08660, Vradi03g03500, Vradi02g12400,
Vradi02g11750, Vradi0043s00850, Vradi10g13440, Vradi04g07470, Vradi01g00630, Vradi01g06070, Vradi06g08260, Vradi05g13590, Vradi0083s01030, Vradi03g10090, Vradi09g01470, Vradi02g08870, Vradi04g08560, Vradi07g11980, Vradi03g07070, Vradi08g22820
